Cyanoamino acid metabolism - Clostridioides difficile 630
KEGG pathway cdf00460
Organism: Clostridioides difficile 630 (Prokaryotes > Bacteria > Clostridia > Clostridioides)
Genes are placed on KEGG's reference pathway by orthology. The organism may not use every step.
Class: Metabolism > Metabolism of other amino acids

## Reactions
alpha-Aminopropiononitrile => Alanine. alpha-Aminopropiononitrile + 2 H2O <=> Alanine + Ammonia (R03542, EC 3.5.5.1). Catalysed by nitrilase: CD630_28420.
gamma-Amino-gamma-cyanobutanoate => Glutamate. gamma-Amino-gamma-cyanobutanoate + 2 H2O <=> Glutamate + Ammonia (R01887, EC 3.5.5.1). Catalysed by nitrilase: CD630_28420.
L-Aspartate => L-Asparagine. ATP + L-Aspartate + Ammonia <=> AMP + Diphosphate + L-Asparagine (R00483, EC 6.3.1.1). Catalysed by aspartate--ammonia ligase: asnA (CD630_26950).
L-Asparagine => L-Aspartate. L-Asparagine + H2O <=> L-Aspartate + Ammonia (R00485, EC 3.5.1.1). Catalysed by L-asparaginase: ansB (CD630_25160).
3-Cyano-L-alanine => gamma-Glutamyl-beta-cyanoalanine. 3-Cyano-L-alanine + L-Glutamate <=> gamma-Glutamyl-beta-cyanoalanine + H2O (R03970, EC 2.3.2.2). Catalysed by gamma-glutamyltranspeptidase / glutathione hydrolase: ggt (CD630_15340).
3-Aminopropiononitrile => gamma-Glutamyl-beta-aminopropiononitrile. 3-Aminopropiononitrile + L-Glutamate <=> gamma-Glutamyl-beta-aminopropiononitrile + H2O (R03971, EC 2.3.2.2). Catalysed by gamma-glutamyltranspeptidase / glutathione hydrolase: ggt.
Glycine <=> L-Serine. 5,10-Methylenetetrahydrofolate + Glycine + H2O <=> Tetrahydrofolate + L-Serine (R00945, EC 2.1.2.1). Catalysed by glycine hydroxymethyltransferase: glyA (CD630_27260), glyA1 (CD630_28340).
